Organism: Oceanobacillus bengalensis. Proteins placed by automatic annotation (unreviewed entries).

Other members. Genes: D8M05_10375 (A0A494YYX3)

Pathway: butanoate metabolism (lipid metabolism) in Oceanobacillus bengalensis.
